# Propanoate metabolism - Fontisphaera persica
KEGG pathway fpes00640
Organism: Fontisphaera persica (Prokaryotes > Bacteria > Verrucomicrobiota > Fontisphaera)
The steps and any description are KEGG's general ones. This genome's genes are matched to them by orthology.
Class: Metabolism > Carbohydrate metabolism

Propanoyl-CoA metabolism, propanoyl-CoA => succinyl-CoA (module M00741, partly present)
1) Propanoyl-CoA => (S)-Methylmalonyl-CoA. Reaction R01859. No gene is listed for this step.
2) (S)-Methylmalonyl-CoA <=> (R)-Methylmalonyl-CoA. (R)-Methylmalonyl-CoA <=> (S)-Methylmalonyl-CoA (R02765, EC 5.1.99.1). Catalysed by methylmalonyl-CoA/ethylmalonyl-CoA epimerase: mce (NXS98_16760).
3) (R)-Methylmalonyl-CoA <=> Succinyl-CoA (R00833, EC 5.4.99.2). Catalysed by methylmalonyl-CoA mutase: scpA (NXS98_16770), NXS98_16775.

Further reactions
(Z)-But-2-ene-1,2,3-tricarboxylate <=> (2S,3R)-3-Hydroxybutane-1,2,3-tricarboxylate. (2S,3R)-3-Hydroxybutane-1,2,3-tricarboxylate <=> (Z)-But-2-ene-1,2,3-tricarboxylate + H2O (R04425, EC 4.2.1.99). Catalysed by aconitate hydratase A / 2-methylisocitrate dehydratase: acnA (NXS98_11070).
Propanoyl-CoA <=> Propionyladenylate. Propionyladenylate + CoA <=> AMP + Propanoyl-CoA (R00926, EC 6.2.1.1). Catalysed by acetyl-CoA synthetase: acs (NXS98_05880), NXS98_11855.
Propionyladenylate <=> Propanoate. ATP + Propanoate <=> Diphosphate + Propionyladenylate (R01354, EC 6.2.1.1). Catalysed by acetyl-CoA synthetase: acs, NXS98_11855.
Propanoyl phosphate <=> Propanoyl-CoA. Propanoyl-CoA + Orthophosphate <=> Propanoyl phosphate + CoA (R00921, EC 2.3.1.8). Catalysed by phosphate acetyltransferase: NXS98_08330; putative phosphotransacetylase: NXS98_00605.
Enzyme N6-(dihydrolipoyl)lysine => Enzyme N6-(lipoyl)lysine. Enzyme N6-(dihydrolipoyl)lysine + NAD+ <=> Enzyme N6-(lipoyl)lysine + NADH + H+ (R07618, EC 1.8.1.4). Catalysed by dihydrolipoyl dehydrogenase: lpdA (NXS98_01650), lpdA (NXS98_17375).
Propanoate <=> Propanoyl phosphate. ATP + Propanoate <=> ADP + Propanoyl phosphate (R01353, EC 2.7.2.1). Catalysed by acetate kinase: NXS98_00590.
Acetyl-CoA => Malonyl-CoA. ATP + Acetyl-CoA + HCO3- <=> ADP + Orthophosphate + Malonyl-CoA (R00742, EC 6.4.1.2). Catalysed by acetyl-CoA carboxylase, biotin carboxylase subunit: accC (NXS98_11685); acetyl-CoA carboxylase carboxyl transferase subunit alpha: NXS98_12160; acetyl-CoA carboxylase carboxyl transferase subunit beta: accD (NXS98_15575); acetyl-CoA carboxylase biotin carboxyl carrier protein: accB (NXS98_11680).
Succinate <=> Succinyl-CoA. ATP + Succinate + CoA <=> ADP + Orthophosphate + Succinyl-CoA (R00405, EC 6.2.1.5). Catalysed by succinyl-CoA synthetase alpha subunit: sucD (NXS98_01380); succinyl-CoA synthetase beta subunit: sucC (NXS98_01375).
Methylglyoxal => Hydroxyacetone. Methylglyoxal + NADH + H+ <=> Hydroxyacetone + NAD+ (R10718, EC 1.1.1.-). Catalysed by methylglyoxal reductase: NXS98_08570.
